RNA biosynthesis > DNA-dependent RNA polymerase (Pol) complexes > Pol I-V shared regulatory components > subunit 4
Allium sativum, MapMan bin assignment (PLAZA 5.0)

Identifier: 15.1.6.2
Parent bin: RNA biosynthesis > DNA-dependent RNA polymerase (Pol) complexes > Pol I-V shared regulatory components

Genes assigned to this bin (4):
Asa2G01945, Asa8G01682, Asa3G04485, Asa1G04112
